A KEGG organism pathway
Organism: Pseudodesulfovibrio cashew (Prokaryotes > Bacteria > Thermodesulfobacteriota > Pseudodesulfovibrio)
Genes are placed on KEGG's reference pathway by orthology. The organism may not use every step.

Reactions
  L-Aspartate => 4-Phospho-L-aspartate. ATP + L-Aspartate <=> ADP + 4-Phospho-L-aspartate (R00480, EC 2.7.2.4). Catalysed by aspartate kinase: GM415_14375.
  Sulfate => Adenylyl sulfate. ATP + Sulfate <=> Diphosphate + Adenylyl sulfate (R00529, EC 2.7.7.4). Catalysed by sulfate adenylyltransferase: sat (GM415_07080).
  Pyruvate + L-Aspartate 4-semialdehyde => (2S,4S)-4-Hydroxy-2,3,4,5-tetrahydrodipicolinate. L-Aspartate 4-semialdehyde + Pyruvate <=> (2S,4S)-4-Hydroxy-2,3,4,5-tetrahydrodipicolinate + H2O (R10147, EC 4.3.3.7). Catalysed by 4-hydroxy-tetrahydrodipicolinate synthase: GM415_13715.
  (2S,4S)-4-Hydroxy-2,3,4,5-tetrahydrodipicolinate => 2,3,4,5-Tetrahydrodipicolinate. 2,3,4,5-Tetrahydrodipicolinate + NAD+ + H2O <=> (2S,4S)-4-Hydroxy-2,3,4,5-tetrahydrodipicolinate + NADH + H+ (R04198, EC 1.17.1.8). Catalysed by 4-hydroxy-tetrahydrodipicolinate reductase: GM415_14885.
  (2S,4S)-4-Hydroxy-2,3,4,5-tetrahydrodipicolinate => 2,3,4,5-Tetrahydrodipicolinate. 2,3,4,5-Tetrahydrodipicolinate + NADP+ + H2O <=> (2S,4S)-4-Hydroxy-2,3,4,5-tetrahydrodipicolinate + NADPH + H+ (R04199, EC 1.17.1.8). Catalysed by 4-hydroxy-tetrahydrodipicolinate reductase: GM415_14885.
  (S)-4-Hydroxymandelate => 4-Hydroxyphenylglyoxylate. (S)-4-Hydroxymandelate + Oxygen <=> 4-Hydroxyphenylglyoxylate + Hydrogen peroxide (R06633, EC 1.1.3.46). Catalysed by 4-hydroxymandelate oxidase: GM415_08775, GM415_17505.

Other genes on the map
  GM415_12755: aspartate-semialdehyde dehydrogenase [K00133; EC 1.2.1.11]

Name of this pathway: Monobactam biosynthesis - Pseudodesulfovibrio cashew
KEGG pathway psel00261
Class: Metabolism > Biosynthesis of other secondary metabolites
